Molybdopterin biosynthesis in Leptospira tipperaryensis

Class: Cofactor biosynthesis. Proteins placed by automatic annotation (unreviewed entries).

Member: molybdopterin molybdotransferase (EC 2.10.1.1). Genes: A0128_01505 (A0A1D7USP8)
  adenylyl-molybdopterin + molybdate = Mo-molybdopterin + AMP + H(+) [RHEA:35047]
Member: cyclic pyranopterin monophosphate synthase (EC 4.6.1.17); molybdopterin adenylyltransferase (EC 2.7.7.75). Genes: A0128_01500 (A0A1D7USX7)
  (8S)-3',8-cyclo-7,8-dihydroguanosine 5'-triphosphate = cyclic pyranopterin phosphate + diphosphate [RHEA:49580]
  molybdopterin + ATP + H(+) = adenylyl-molybdopterin + diphosphate [RHEA:31331]
